Carbon fixation pathways in prokaryotes - Aceticella autotrophica
KEGG pathway aaut00720
Organism: Aceticella autotrophica (Prokaryotes > Bacteria > Clostridia > Aceticella)
Projected from a reference pathway through KEGG orthologs, so not all of it need apply to this organism.
Only part of this genome's gene assignments is listed here.
Class: Metabolism > Energy metabolism

Reductive acetyl-CoA pathway (Wood-Ljungdahl pathway) (module M00377, complete in this genome)
1) CO2 => CO. CO + H2O + 2 Oxidized ferredoxin <=> CO2 + 2 Reduced ferredoxin + 2 H+ (R07157, EC 1.2.7.4). Catalysed by anaerobic carbon-monoxide dehydrogenase iron sulfur subunit: ACETAC_10655; anaerobic carbon-monoxide dehydrogenase catalytic subunit: cooS (ACETAC_02795), cooS (ACETAC_10650).
2) From the substrate of step 1: CO2 => Formate. CO2 + Hydrogen <=> Formate (R12754, EC 1.17.98.5). Catalysed by formate dehydrogenase (hydrogenase) / hydrogen-dependent carbon dioxide reductase: ACETAC_08370, fdhF (ACETAC_10785).
3) Formate + Tetrahydrofolate => 10-Formyltetrahydrofolate. Tetrahydrofolate + Formate + ATP <=> ADP + Orthophosphate + 10-Formyltetrahydrofolate (R00943, EC 6.3.4.3). Catalysed by formate--tetrahydrofolate ligase: ACETAC_10585.
4) 10-Formyltetrahydrofolate => 5,10-Methenyltetrahydrofolate. 5,10-Methenyltetrahydrofolate + H2O <=> 10-Formyltetrahydrofolate + H+ (R01655, EC 3.5.4.9). Catalysed by methylenetetrahydrofolate dehydrogenase (NADP+) / methenyltetrahydrofolate cyclohydrolase: ACETAC_10575; methenyltetrahydrofolate cyclohydrolase: ACETAC_10580.
5) 5,10-Methenyltetrahydrofolate => 5,10-Methylenetetrahydrofolate. 5,10-Methylenetetrahydrofolate + NADP+ <=> 5,10-Methenyltetrahydrofolate + NADPH (R01220, EC 1.5.1.5). Catalysed by methylenetetrahydrofolate dehydrogenase (NADP+) / methenyltetrahydrofolate cyclohydrolase: ACETAC_10575.
6) 5,10-Methylenetetrahydrofolate => 5-Methyltetrahydrofolate. 5-Methyltetrahydrofolate + NAD+ <=> 5,10-Methylenetetrahydrofolate + NADH + H+ (R07168, EC 1.5.1.54). Catalysed by methylenetetrahydrofolate reductase (NADH): ACETAC_10565.
7) CO + 5-Methyltetrahydrofolate => Tetrahydrofolate + Acetyl-CoA. 5-Methyltetrahydrofolate + Co(I) corrinoid protein + H+ <=> Methyl-Co(III) corrinoid protein + Tetrahydrofolate (R02289, EC 2.1.1.258). Catalysed by 5-methyltetrahydrofolate corrinoid/iron sulfur protein methyltransferase: ACETAC_10540. Then: Acetyl-CoA + Co(I) corrinoid protein + H+ <=> CO + Methyl-Co(III) corrinoid protein + CoA (R08433, EC 2.3.1.169). Catalysed by acetyl-CoA synthase: cdhC (ACETAC_10535). Alternatively: Tetrahydrofolate + Acetyl-CoA <=> 5-Methyltetrahydrofolate + CoA + CO (R10243, EC 2.1.1.258, 2.3.1.169). Catalysed by acetyl-CoA decarbonylase/synthase, CODH/ACS complex subunit delta: ACETAC_10550; acetyl-CoA decarbonylase/synthase, CODH/ACS complex subunit gamma: ACETAC_10545; acetyl-CoA synthase: cdhC; 5-methyltetrahydrofolate corrinoid/iron sulfur protein methyltransferase: ACETAC_10540.

Phosphate acetyltransferase-acetate kinase pathway, acetyl-CoA => acetate (module M00579, complete in this genome)
1) Acetyl-CoA <=> Acetyl phosphate. Acetyl-CoA + Orthophosphate <=> CoA + Acetyl phosphate (R00230, EC 2.3.1.8). Catalysed by phosphate acetyltransferase: pta (ACETAC_06980).
2) Acetyl phosphate <=> Acetate. ATP + Acetate <=> ADP + Acetyl phosphate (R00315, EC 2.7.2.1). Catalysed by acetate kinase: ACETAC_06975.

Further reactions
- Acetyl-CoA => Malonyl-CoA. ATP + Acetyl-CoA + HCO3- <=> ADP + Orthophosphate + Malonyl-CoA (R00742, EC 6.4.1.2). Catalysed by acetyl-CoA carboxylase, biotin carboxylase subunit: accC (ACETAC_02300).
- Fumarate <=> (S)-Malate. (S)-Malate <=> Fumarate + H2O (R01082, EC 4.2.1.2). Catalysed by fumarate hydratase subunit alpha: ACETAC_09380; fumarate hydratase subunit beta: ACETAC_09375.
- Acetyl-CoA => Pyruvate. 2 Reduced ferredoxin + Acetyl-CoA + CO2 + 2 H+ <=> 2 Oxidized ferredoxin + Pyruvate + CoA (R01196, EC 1.2.7.1, 1.2.7.11). Catalysed by 2-oxoglutarate/2-oxoacid ferredoxin oxidoreductase subunit alpha: ACETAC_10430; 2-oxoglutarate/2-oxoacid ferredoxin oxidoreductase subunit beta: ACETAC_10425; pyruvate-ferredoxin/flavodoxin oxidoreductase: nifJ (ACETAC_08470).
- Acetyl-CoA => Pyruvate. Pyruvate + CoA + Oxidized flavodoxin <=> Acetyl-CoA + CO2 + Reduced flavodoxin (R10866, EC 1.2.8.1). Catalysed by pyruvate-ferredoxin/flavodoxin oxidoreductase: nifJ.
- Pyruvate => Phosphoenolpyruvate. ATP + Pyruvate + H2O <=> AMP + Phosphoenolpyruvate + Orthophosphate (R00199, EC 2.7.9.2). Catalysed by pyruvate, water dikinase: ppsA (ACETAC_02185).
- Pyruvate => Oxaloacetate. ATP + Pyruvate + HCO3- <=> ADP + Orthophosphate + Oxaloacetate (R00344, EC 6.4.1.1). Catalysed by pyruvate carboxylase subunit B: ACETAC_05500.
- Succinyl-CoA => 2-Oxoglutarate. 2 Reduced ferredoxin + Succinyl-CoA + CO2 + 2 H+ <=> 2 Oxidized ferredoxin + 2-Oxoglutarate + CoA (R01197, EC 1.2.7.11, 1.2.7.3). Catalysed by 2-oxoglutarate/2-oxoacid ferredoxin oxidoreductase subunit alpha: ACETAC_10430; 2-oxoglutarate/2-oxoacid ferredoxin oxidoreductase subunit beta: ACETAC_10425; 2-oxoglutarate ferredoxin oxidoreductase subunit delta: ACETAC_10435; 2-oxoglutarate ferredoxin oxidoreductase subunit gamma: ACETAC_10420.
- 2-Oxoglutarate => Isocitrate. Isocitrate + NADP+ <=> 2-Oxoglutarate + CO2 + NADPH + H+ (R00267, EC 1.1.1.42). Catalysed by isocitrate dehydrogenase: ACETAC_08465.
- Isocitrate => cis-Aconitate. Isocitrate <=> cis-Aconitate + H2O (R01900, EC 4.2.1.3). Catalysed by aconitate hydratase: ACETAC_08440.
- cis-Aconitate => Citrate. Citrate <=> cis-Aconitate + H2O (R01325, EC 4.2.1.3). Catalysed by aconitate hydratase: ACETAC_08440.

Modules complete in this genome
- Reductive acetyl-CoA pathway (Wood-Ljungdahl pathway) (M00377)
- Phosphate acetyltransferase-acetate kinase pathway, acetyl-CoA => acetate (M00579)
